A KEGG organism pathway
Organism: Mycolicibacterium parafortuitum (Prokaryotes > Bacteria > Actinomycetota > Mycolicibacterium)
Projected from a reference pathway through KEGG orthologs, so not all of it need apply to this organism.
Only part of this genome's gene assignments is listed here.

Genes:
* ligD_1 (MPNTM1_01716): bifunctional non-homologous end joining protein LigD [K01971; EC 6.5.1.1]
* ligD_2 (MPNTM1_02352): bifunctional non-homologous end joining protein LigD [K01971; EC 6.5.1.1]
* ku (MPNTM1_02350): DNA end-binding protein Ku [K10979]

The pathway described above: Non-homologous end-joining - Mycolicibacterium parafortuitum
KEGG pathway mpat03450
Class: Genetic Information Processing > Replication and repair
